Purine nucleoside salvage in Agromyces mariniharenae

Class: Purine metabolism. Proteins placed by automatic annotation (unreviewed entries).

Member: purine-nucleoside phosphorylase (EC 2.4.2.1). Genes: FYC51_01970 (A0A5S4V7M0)
  a purine 2'-deoxy-D-ribonucleoside + phosphate = a purine nucleobase + 2-deoxy-alpha-D-ribose 1-phosphate [RHEA:36431]
